One subsystem of Path2Models BMID000000141656, a genome-scale metabolic model of Thermococcus sp. AM4: 37 reactions and 41 genes.
The model assigns no subsystems; reactions are grouped by the KEGG pathway of their KEGG reaction, so a group may be only a fragment of its pathway. Arrows are two-way because the pipeline did not curate directions.

- H(+) + L-glutamine zwitterion + ADP + phosphate <=> NH4(+) + ATP + L-glutamate in the intracellular. L-Glutamate:ammonia ligase (ADP-forming) (EC 6.3.1.2), encoded by glnA [TAM4_1390] or MetaCyc_GJBA_1906_MONOMER.
- H2O + NAD(+) + L-glutamate <=> H(+) + NADH(2-) + NH4(+) + 2-oxoglutarate in the intracellular. L-glutamate:NAD+ oxidoreductase (deaminating) (EC 1.4.1.2, 1.4.1.3, 1.4.1.4), encoded by gdhA [TAM4_369] or gltA [TAM4_1090] or TAM4_RS06250 [TAM4_36] or TAM4_RS00850 [TAM4_594] or TAM4_RS01685 [TAM4_608] or gltA [TAM4_859].
- H2O + NADP(+) + L-glutamate <=> H(+) + NH4(+) + 2-oxoglutarate + NADPH in the intracellular. L-Glutamate:NADP+ oxidoreductase (deaminating) (EC 1.4.1.13, 1.4.1.2, 1.4.1.3, 1.4.1.4), encoded by gdhA [TAM4_369] or gltA [TAM4_1090] or TAM4_RS06250 [TAM4_36] or TAM4_RS00850 [TAM4_594] or TAM4_RS01685 [TAM4_608] or gltA [TAM4_859] or MetaCyc_GJBA_208_MONOMER or MetaCyc_GJBA_209_MONOMER or MetaCyc_GJBA_331_MONOMER or MetaCyc_GJBA_1363_MONOMER or MetaCyc_GJBA_1995_MONOMER.
- 2-oxoglutarate + 4-hydroxy-L-glutamate(1-) <=> L-glutamate + D-4-hydroxy-2-oxoglutarate in the intracellular. L-erythro-4-hydroxyglutamate:2-oxoglutarate aminotransferase (EC 2.6.1.1, 2.6.1.23), encoded by TAM4_RS06250 [TAM4_36].
- pyruvate + glyoxylate <=> D-4-hydroxy-2-oxoglutarate in the intracellular. D-4-Hydroxy-2-oxoglutarate glyoxylate-lyase (EC 4.1.1.3, 4.1.2.14, 4.1.3.16), encoded by TAM4_RS07235 [TAM4_214].
- 4-hydroxy-L-glutamate(1-) + oxaloacetate <=> D-4-hydroxy-2-oxoglutarate + D-aspartate(1-) in the intracellular. D-Aspartate:2-oxoglutarate aminotransferase (EC 2.6.1.21), encoded by TAM4_RS06250 [TAM4_36].
- H2O + L-glutamine zwitterion <=> NH4(+) + L-glutamate in the intracellular. L-Glutamine amidohydrolase (EC 1.4.1.13, 1.4.7.1, 3.5.1.2, 3.5.1.38, 4.3.3.6, 6.3.5.4, 6.3.5.5), encoded by glnA [TAM4_1390] or MetaCyc_GJBA_208_MONOMER or MetaCyc_GJBA_209_MONOMER or MetaCyc_GJBA_331_MONOMER or MetaCyc_GJBA_1328_MONOMER or MetaCyc_GJBA_1995_MONOMER.
- L-ornithinium(1+) + N-acetyl-L-glutamate(2-) <=> N(2)-acetyl-L-ornithine zwitterion + L-glutamate in the intracellular. N2-Acetyl-L-ornithine:L-glutamate N-acetyltransferase (EC 2.3.1.35), encoded by TAM4_RS04760 [TAM4_1545].
- H2O + N(2)-acetyl-L-ornithine zwitterion <=> L-ornithinium(1+) + acetate in the intracellular. N2-Acetyl-L-ornithine amidohydrolase (EC 3.5.1.14, 3.5.1.16), encoded by TAM4_RS04760 [TAM4_1545] or MetaCyc_GJBA_946_MONOMER or MetaCyc_GJBA_1635_MONOMER.
- H(+) + L-citrulline zwitterion + phosphate <=> L-ornithinium(1+) + carbamoyl phosphate(2-) in the intracellular. Carbamoyl-phosphate:L-ornithine carbamoyltransferase (EC 2.1.3.3), encoded by argF [TAM4_1861] or MetaCyc_GJBA_472_MONOMER.
- H2O + L-argininium(1+) <=> L-ornithinium(1+) + urea in the intracellular. L-Arginine amidinohydrolase (EC 3.5.3.1), encoded by MetaCyc_GJBA_1033_MONOMER.
- H2O + agmatinium(2+) <=> urea + putrescine in the intracellular. Agmatine amidinohydrolase (EC 3.5.3.11), encoded by speB [TAM4_548] or MetaCyc_GJBA_2033_MONOMER.
- H(+) + spermidine(3+) + 5'-S-methyl-5'-thioadenosine <=> putrescine + S-adenosylmethioninaminium in the intracellular. S-adenosylmethioninamine:putrescine 3-aminopropyltransferase (EC 2.5.1.16), encoded by speE [TAM4_795] or MetaCyc_GJBA_2194_MONOMER.
- H(+) + S-adenosyl-L-methionine <=> CO(2) + S-adenosylmethioninaminium in the intracellular. S-adenosyl-L-methionine carboxy-lyase [(5-deoxy-5-adenosyl)(3-aminopropyl)methylsulfonium-forming] (EC 4.1.1.50), encoded by speD [TAM4_1241] or MetaCyc_GJBA_1843_MONOMER.
- H(+) + 5'-S-methyl-5'-thioadenosine + spermine(4+) <=> spermidine(3+) + S-adenosylmethioninaminium in the intracellular. S-adenosylmethioninamine:spermidine 3-aminopropyltransferase (EC 2.5.1.16, 2.5.1.22), encoded by speE [TAM4_795].
- 2 H(+) + carbamoyl phosphate(2-) + ADP <=> CO(2) + NH4(+) + ATP in the intracellular. ATP:carbamate phosphotransferase (EC 2.7.2.2), encoded by arcC [TAM4_1238] or MetaCyc_GJBA_1671_MONOMER.
- H(+) + L-argininium(1+) <=> CO(2) + agmatinium(2+) in the intracellular. L-arginine carboxy-lyase (agmatine-forming) (EC 4.1.1.19), encoded by TAM4_RS11040 [TAM4_904] or MetaCyc_GJBA_2192_MONOMER.
- 3 H(+) + carbamoyl phosphate(2-) + 2 ADP + phosphate <=> CO(2) + NH4(+) + H2O + 2 ATP in the intracellular. Carbon-dioxide:ammonia ligase (ADP-forming,carbamate-phosphorylating) (EC 6.3.4.16), encoded by arcC [TAM4_1238].
- 3 H(+) + urea-1-carboxylate + H2O <=> 2 CO(2) + 2 NH4(+) in the intracellular. urea-1-carboxylate amidohydrolase (EC 3.5.1.54), encoded by MetaCyc_GJBA_639_MONOMER or MetaCyc_GJBA_640_MONOMER.
- H2O + N-acetyl-L-citrullinate <=> L-citrulline zwitterion + acetate in the intracellular. N-acetyl-L-citrulline amidohydrolase (EC 3.5.1.16, 3.5.1.-), encoded by TAM4_RS04760 [TAM4_1545] or MetaCyc_GJBA_946_MONOMER or MetaCyc_GJBA_1635_MONOMER.
- H(+) + diphosphate(3-) + AMP + (N(omega)-L-arginino)succinate(1-) <=> L-citrulline zwitterion + ATP + L-aspartate(1-) in the intracellular. L-Citrulline:L-aspartate ligase (AMP-forming) (EC 6.3.4.5), no gene assigned.
- 2-oxoglutarate + N(2)-acetyl-L-ornithine zwitterion <=> 2-acetamido-5-oxopentanoate + L-glutamate in the intracellular. N2-Acetyl-L-ornithine:2-oxoglutarate aminotransferase (EC 2.6.1.11), encoded by MetaCyc_GJBA_1736_MONOMER.
- H(+) + N-acetyl-L-gamma-glutamyl phosphate(3-) + NADPH <=> 2-acetamido-5-oxopentanoate + NADP(+) + phosphate in the intracellular. N-acetyl-L-glutamate-5-semialdehyde:NADP+ 5-oxidoreductase (phosphrylating) (EC 1.2.1.38), no gene assigned.
- 2 H(+) + (S)-1-pyrroline-5-carboxylate + NADPH <=> L-proline + NADP(+) in the intracellular. L-Proline:NADP+ 5-oxidoreductase (EC 1.5.1.2), encoded by proC [TAM4_1500] or MetaCyc_GJBA_977_MONOMER.
- H(+) + H(+) + NADPH + 1-pyrroline-3-hydroxy-5-carboxylate <=> NADP(+) + trans-4-hydroxy-L-proline zwitterion in the intracellular. trans-4-Hydroxy-L-proline:NADP+ 5-oxidoreductase (EC 1.5.1.12, 1.5.1.2), encoded by proC [TAM4_1500].
- H(+) + H(+) + NADH(2-) + 1-pyrroline-3-hydroxy-5-carboxylate <=> NAD(+) + trans-4-hydroxy-L-proline zwitterion in the intracellular. trans-4-Hydroxy-L-proline:NAD+ 5-oxidoreductase (EC 1.5.1.12, 1.5.1.2), encoded by proC [TAM4_1500].
- H(+) + FADH2 + 1-pyrroline-3-hydroxy-5-carboxylate <=> trans-4-hydroxy-L-proline zwitterion + FAD in the intracellular. trans-4-Hydroxy-L-proline:(acceptor) oxidoreductase (EC 1.5.-.-, 1.5.1.12, 1.5.99.8), encoded by proC [TAM4_1500].
- H(+) + H(+) + NADH(2-) + (S)-1-pyrroline-5-carboxylate <=> L-proline + NAD(+) in the intracellular. L-Proline:NAD+ 5-oxidoreductase (EC 1.5.1.2, 1.5.99.8), encoded by proC [TAM4_1500].
- 2 H2O + (S)-1-pyrroline-5-carboxylate + NAD(+) <=> H(+) + NADH(2-) + L-glutamate in the intracellular. (S)-1-pyrroline-5-carboxylate:NAD+ oxidoreductase (EC 1.5.1.-, 1.5.1.12), no gene assigned.
- 4-(L-gamma-glutamylamino)butanoate + H2O <=> 4-aminobutanoate + L-glutamate in the intracellular. 4-(Glutamylamino)butanoate amidohydrolase (EC 3.5.1.94), encoded by MetaCyc_GJBA_365_MONOMER.
- H(+) + CoA + N-acetyl-L-glutamate(2-) <=> acetyl-CoA(4-) + L-glutamate in the intracellular. acetyl-CoA:L-glutamate N-acetyltransferase (EC 2.1.4.1, 2.3.1.1), no gene assigned.
- H(+) + AH2 + (S)-1-pyrroline-5-carboxylate <=> L-proline + an oxidized electron acceptor in the intracellular. L-proline:(acceptor) oxidoreductase (EC 1.5.99.8), encoded by proC [TAM4_1500] or MetaCyc_GJBA_1935_MONOMER.
- H2O + D-nopalinate(1-) + NADP(+) <=> H(+) + 2-oxoglutarate + NADPH + L-argininium(1+) in the intracellular. N2-(D-1,3-dicarboxypropyl)-L-arginine:NADP+ oxidoreductase (L-arginine-forming) (EC 1.5.1.19), encoded by MetaCyc_GJBA_1936_MONOMER.
- L-argininium(1+) + fumarate(2-) <=> (N(omega)-L-arginino)succinate(1-) in the intracellular. 2-(Nomega-L-arginino)succinate arginine-lyase (fumarate-forming) (EC 4.3.2.1), encoded by MetaCyc_GJBA_926_MONOMER.
- creatinine + H2O <=> creatine zwitterion in the intracellular. Creatinine amidohydrolase (EC 3.5.2.10), encoded by TAM4_RS11060 [TAM4_898] or MetaCyc_GJBA_2196_MONOMER.
- H(+) + H2O + (S)-1-pyrroline-5-carboxylate <=> L-glutamic 5-semialdehyde zwitterion in the intracellular. R03314, no gene assigned.
- ATP + N-acetyl-L-glutamate(2-) <=> N-acetyl-L-gamma-glutamyl phosphate(3-) + ADP in the intracellular. ATP:N-acetyl-L-glutamate 5-phosphotransferase (EC 2.7.2.8), no gene assigned.

Subsystem: Arginine and proline metabolism